Organism: Pseudorhizobium flavum. Proteins placed by automatic annotation (unreviewed entries).

Sub-pathway: pyridoxine 5'-phosphate from D-erythrose 4-phosphate
Step 4 of 5: 4-hydroxythreonine-4-phosphate dehydrogenase (EC 1.1.1.262). Genes: pdxA (HNQ75_000993, A0A7W9YVY8)
  4-(phosphooxy)-L-threonine + NAD(+) = 3-amino-2-oxopropyl phosphate + CO2 + NADH [RHEA:32275]
Step 5 of 5: pyridoxine 5'-phosphate synthase (EC 2.6.99.2). Genes: pdxJ (HNQ75_000636, A0A7W9YUM2)
  3-amino-2-oxopropyl phosphate + 1-deoxy-D-xylulose 5-phosphate = pyridoxine 5'-phosphate + phosphate + 2 H2O + H(+) [RHEA:15265]

Pathway: pyridoxine 5'-phosphate biosynthesis (cofactor biosynthesis) in Pseudorhizobium flavum.
